Glycerolipid metabolism - Rhizobium ruizarguesonis
KEGG pathway rrg00561
Organism: Rhizobium ruizarguesonis (Prokaryotes > Bacteria > Alphaproteobacteria > Rhizobium)
Projected from a reference pathway through KEGG orthologs, so not all of it need apply to this organism.
Class: Metabolism > Lipid metabolism

[Reactions]
- 1-Acyl-sn-glycerol 3-phosphate => Phosphatidate. Phosphatidate + CoA <=> 1-Acyl-sn-glycerol 3-phosphate + Acyl-CoA (R02241, EC 2.3.1.51). Catalysed by 1-acyl-sn-glycerol-3-phosphate acyltransferase: J3P73_22440.
- UDP-glucose => UDP-6-sulfoquinovose. UDP-glucose + Sulfite <=> UDP-6-sulfoquinovose + H2O (R05775, EC 3.13.1.1). Catalysed by UDP-sulfoquinovose synthase: J3P73_20525.
- Glycerol => sn-Glycerol 3-phosphate. ATP + Glycerol <=> ADP + sn-Glycerol 3-phosphate (R00847, EC 2.7.1.30). Catalysed by glycerol kinase: glpK (J3P73_18385), glpK (J3P73_33240), J3P73_13860.
- Acyl phosphate + sn-Glycerol 3-phosphate => 1-Acyl-sn-glycerol 3-phosphate. Acyl phosphate + sn-Glycerol 3-phosphate <=> 1-Acyl-sn-glycerol 3-phosphate + Orthophosphate (R12241, EC 2.3.1.275). Catalysed by acyl phosphate:glycerol-3-phosphate acyltransferase: plsY (J3P73_09725).
- 1,2-Diacyl-sn-glycerol => Phosphatidate. ATP + 1,2-Diacyl-sn-glycerol <=> ADP + Phosphatidate (R02240, EC 2.7.1.107). Catalysed by diacylglycerol kinase (ATP): J3P73_14175.
- Digalactosyl-diacylglycerol => 1,2-Diacyl-3-beta-D-galactosyl-sn-glycerol. Digalactosyl-diacylglycerol + H2O <=> 1,2-Diacyl-3-beta-D-galactosyl-sn-glycerol + D-Galactose (R04470, EC 3.2.1.22). Catalysed by alpha-galactosidase: J3P73_26205, J3P73_29340, J3P73_29365.
- 1,2-Diacyl-sn-glycerol => 1,2-Diacyl-3-alpha-D-glucosyl-sn-glycerol. UDP-glucose + 1,2-Diacyl-sn-glycerol <=> UDP + 1,2-Diacyl-3-alpha-D-glucosyl-sn-glycerol (R10850, EC 2.4.1.337). Catalysed by 1,2-diacylglycerol 3-alpha-glucosyltransferase/glucuronosyltransferase: J3P73_18310.
- Glycerone => Glycerone phosphate. Phosphoenolpyruvate + Glycerone <=> Pyruvate + Glycerone phosphate (R01012, EC 2.7.1.121). Catalysed by phosphoenolpyruvate---glycerone phosphotransferase subunit DhaK: J3P73_09785, dhaK (J3P73_09795), dhaK (J3P73_14785), dhaK (J3P73_25330); phosphoenolpyruvate---glycerone phosphotransferase subunit DhaL: dhaL (J3P73_09790), dhaL (J3P73_09800), dhaL (J3P73_14760), dhaL (J3P73_25335); phosphoenolpyruvate---glycerone phosphotransferase subunit DhaM: J3P73_14765.
- D-Glyceraldehyde <=> D-Glycerate. D-Glyceraldehyde + NAD+ + H2O <=> D-Glycerate + NADH + H+ (R01752, EC 1.2.1.3). Catalysed by aldehyde dehydrogenase (NAD+): J3P73_14000, J3P73_27155.
- D-Glycerate => 2-Phospho-D-glycerate. D-Glycerate + ATP <=> 2-Phospho-D-glycerate + ADP (R08572, EC 2.7.1.165). Catalysed by glycerate 2-kinase: J3P73_10655.
- Glycerol <=> D-Glyceraldehyde. Glycerol + NADP+ <=> D-Glyceraldehyde + NADPH + H+ (R01041, EC 1.1.1.2). Catalysed by alcohol dehydrogenase (NADP+): J3P73_16395.
- Acyl-[acyl-carrier protein] => Acyl phosphate. Acyl-[acyl-carrier protein] + Orthophosphate <=> Acyl phosphate + Acyl-carrier protein (R12240, EC 2.3.1.274). Catalysed by phosphate acyltransferase: plsX (J3P73_09155).
